One subsystem of EMBL GEMs Microbacterium azadirachtae ARN176, a genome-scale metabolic model of Microbacterium azadirachtae ARN176: 5 reactions and 7 genes.
The model file names no subsystems; reactions are grouped by the subsystem or pathway that their identifiers have in BiGG, VMH, KEGG or MetaCyc, so a group may be only a fragment of its pathway.

- ATP + L-Glutamate + Ammonium → ADP + L-Glutamine + H+ + Phosphate in the cytosol. Glutamine synthetase (EC 6.3.1.2), encoded by WP_045270597.1.
- L-Glutamine + H2O → L-Glutamate + Ammonium in the cytosol. Glutaminase (EC 6.3.5.5), encoded by WP_045273517.1 or WP_045273636.1.
- L-Glutamate + H+ → 4-Aminobutanoate + CO2 in the cytosol. Glutamate Decarboxylase (EC 4.1.1.15), encoded by WP_045272339.1.
- L-Glutamate + H2O + Nicotinamide adenine dinucleotide phosphate ⇌ 2-Oxoglutarate + H+ + Nicotinamide adenine dinucleotide phosphate - reduced + Ammonium in the cytosol. Glutamate dehydrogenase (NADP) (EC 1.4.1.4), encoded by WP_045270457.1.
- 2-Oxoglutarate + L-Glutamine + H+ + Nicotinamide adenine dinucleotide phosphate - reduced → 2 L-Glutamate + Nicotinamide adenine dinucleotide phosphate in the cytosol. Glutamate synthase (NADPH) (EC 1.4.1.13), encoded by WP_045273094.1 and WP_082076838.1.

Subsystem: Glutamate metabolism